Betaine biosynthesis via choline pathway in Coturnix japonica

Class: Amine and polyamine biosynthesis. Proteins placed by automatic annotation (unreviewed entries).

Sub-pathway: betaine aldehyde from choline (cytochrome c reductase route)
Step 1 of 1: choline dehydrogenase (EC 1.1.99.1). Genes: CHDH (A0A8C2TL93)
  choline + A = betaine aldehyde + AH2 [RHEA:17433]
